A KEGG organism pathway
Organism: Streptococcus pluranimalium (Prokaryotes > Bacteria > Bacilli > Streptococcus)
Projected from a reference pathway through KEGG orthologs, so not all of it need apply to this organism.

[Reactions]
- Glycine => L-Serine. 5,10-Methylenetetrahydrofolate + Glycine + H2O <=> Tetrahydrofolate + L-Serine (R00945, EC 2.1.2.1). Catalysed by glycine hydroxymethyltransferase: glyA (C0J00_05215).
- Glycine => Ammonia. Glycine + Tetrahydrofolate + NAD+ <=> 5,10-Methylenetetrahydrofolate + Ammonia + CO2 + NADH + H+ (R01221, EC 1.4.1.27). Catalysed by dihydrolipoyl dehydrogenase: lpdA (C0J00_09590).
- L-Glutamate => L-Glutamine. ATP + L-Glutamate + Ammonia <=> ADP + Orthophosphate + L-Glutamine (R00253, EC 6.3.1.2). Catalysed by glutamine synthetase: glnA (C0J00_09185).
- D-Glycerate => 2-Phospho-D-glycerate. D-Glycerate + ATP <=> 2-Phospho-D-glycerate + ADP (R08572, EC 2.7.1.165). Catalysed by glycerate 2-kinase: C0J00_09745.

The pathway described above: Glyoxylate and dicarboxylate metabolism - Streptococcus pluranimalium
KEGG pathway splr00630
Class: Metabolism > Carbohydrate metabolism
